# Tryptophan metabolism - Methylorubrum sp. GM97
KEGG pathway metq00380
Organism: Methylorubrum sp. GM97 (Prokaryotes > Bacteria > Alphaproteobacteria > Methylorubrum)
The steps and any description are KEGG's general ones. This genome's genes are matched to them by orthology.
Only part of this genome's gene assignments is listed here.
Class: Metabolism > Amino acid metabolism

Reactions:
* 2-Oxoadipate => Glutaryl-CoA. 2-Oxoadipate + CoA + NAD+ <=> Glutaryl-CoA + CO2 + NADH + H+ (R01933, EC 1.2.1.-). Catalysed by dihydrolipoyl dehydrogenase: lpdA (MSPGM_15810), MSPGM_40800; 2-oxoglutarate dehydrogenase E2 component (dihydrolipoamide succinyltransferase): sucB (MSPGM_15800).
* Crotonoyl-CoA => (S)-3-Hydroxybutanoyl-CoA. (S)-3-Hydroxybutanoyl-CoA <=> Crotonoyl-CoA + H2O (R03026, EC 4.2.1.17). Catalysed by 3-hydroxyacyl-CoA dehydrogenase / enoyl-CoA hydratase / 3-hydroxybutyryl-CoA epimerase: fadB_1 (MSPGM_32020).
* (S)-3-Hydroxybutanoyl-CoA => Acetoacetyl-CoA. (S)-3-Hydroxybutanoyl-CoA + NAD+ <=> Acetoacetyl-CoA + NADH + H+ (R01975, EC 1.1.1.35). Catalysed by 3-hydroxyacyl-CoA dehydrogenase / enoyl-CoA hydratase / 3-hydroxybutyryl-CoA epimerase: fadB_1.
* Acetoacetyl-CoA => Acetyl-CoA. 2 Acetyl-CoA <=> CoA + Acetoacetyl-CoA (R00238, EC 2.3.1.9). Catalysed by acetyl-CoA C-acetyltransferase: MSPGM_32050.
